melatonin degradation II

Organism: Homo sapiens
Source: HumanCyc (gene list; steps from MetaCyc)
The source copy stores no step order; order and directions below are inferred from shared metabolites.

Identifier: PWY-6399
Pathway class: Melatonin Degradation
Part of: superpathway of melatonin degradation
Expected taxonomic range: Vertebrata
Key reactions: melatonin deacetylase
References: PMID 2492661, 16793870, 1782560, 8436983, 7530349, 12662344, 16219483, 18344019, 12899443, 15981996, 15677341, 16217127, 18155917, 7396831, 17198536, 9181522, 11485009, 8812361

Summary (from the reference record of this pathway):
General Background

The indoleamine melatonin is a vertebrate hormone secreted by the pineal gland. It is involved in regulation of circadian and seasonal rhythms. melatonin also has immunomodulatory, anti-inflammatory and antioxidant properties. In addition to the pineal gland it is synthesized in many vertebrate cells and tissues (see pathway serotonin and melatonin biosynthesis). It is ubiquitously present in cells and body fluids due to its amphiphilic properties that allow it to cross membranes. Mitochondria have the highest intracellular concentration of melatonin [PMID 15981996]. Its functional groups allow both specific receptor binding and a role in oxidation chemistry. melatonin is also found in invertebrates [PMID 12662344], protozoa [PMID 12899443], plants [PMID 11485009], fungi [PMID 12662344] and bacteria [PMID 9181522] although its function in many cases remains incompletely defined. melatonin is also used as a human dietary supplement. In vertebrates, endogenous or ingested melatonin is catabolized several ways in different tissues (see below and pathways melatonin degradation I and melatonin degradation III). Reviewed in [PMID 16219483, 18344019].

The enzymatic pathways of melatonin degradation are shown in this pathway and pathways melatonin degradation I and melatonin degradation III. Melatonin can also be degraded by nonenzymatic pathways involving melatonin radical species, reactive oxygen species, reactive nitrogen species, or ultraviolet B radiation. It can also be degraded by nonenzymatic reactions involving oxoferryl hemoglobin, or hemin. These nonenzymatic reactions are not shown here, but are shown in [PMID 18344019, 18155917, 17198536, 16793870].

About This Pathway

melatonin can be degraded by by deacetylation to 5-methoxytryptamine, followed by oxidative deamination by monoamine oxidase A to 5-methoxyindoleacetaldehyde and subsequent dehydrogenation of this compound by an aldehyde dehydrogenase to the acid 5-methoxyindole acetate. 5-methoxyindoleacetaldehyde may also be reduced to the alchohol 5-methoxytryptophol by an alcohol dehydrogenase. Bioactive derivatives of this alcohol such as its O-acetyl derivative [PMID 7396831], or the β-carboline pinoline, can also be formed in some tissues (in [PMID 18344019]) (not shown). This pathway has been demonstrated in the non-mammalian vertebrate eye, pineal gland, brain and skin [PMID 7530349, 1782560, 2492661, 8812361]. It has also been shown in mammalian skin [PMID 16217127, 15677341]. Deacetylation is also a minor pathway in mammalian liver (in [PMID 8436983]). In addition, some of these metabolites have been found in protozoa, algae and yeast (in [PMID 18344019]).

Reactions in order:
1. melatonin + H2O => 5-methoxytryptamine + acetate (RXN-11066)
2. 5-methoxytryptamine + H2O + dioxygen => 5-methoxyindoleacetaldehyde + ammonium + hydrogen peroxide (EC 1.4.3.4; RXN-11067)
3. 5-methoxyindoleacetaldehyde + an oxidized electron carrier + H2O => 5-methoxyindole acetate + a reduced two electron carrier + H+ (RXN-11068)
4. 5-methoxyindoleacetaldehyde + a reduced two electron carrier => 5-methoxytryptophol + an oxidized electron carrier (RXN-11069)
   follows step 2

Genes (1): MAOA
